MapMan bin: Cellular respiration > oxidative phosphorylation > alternative NAD(P)H dehydrogenase activities > alternative oxidase (AOx)
Species: Tarenaya hassleriana
Database: MapMan bin assignment (PLAZA 5.0)
Identifier: 2.4.2.2
Parent bin: Cellular respiration > oxidative phosphorylation > alternative NAD(P)H dehydrogenase activities

Genes assigned to this bin (4):
THA.LOC104809077, THA.LOC104814432, THA.LOC104819331, THA.LOC104822275
